# RNA biosynthesis > organelle machinery > RNA polymerase activities > plastid-encoded RNA polymerase (PEP) complex > essential co-factor components > component PAP2/TAC2

Organism: Hordeum vulgare
Source: MapMan bin assignment (PLAZA 5.0)

Genes assigned to this bin (1):
- Horvu_MOREX_5H01G682900

Identifier: 15.6.1.2.2.2
Parent bin: RNA biosynthesis > organelle machinery > RNA polymerase activities > plastid-encoded RNA polymerase (PEP) complex > essential co-factor components
